A KEGG organism pathway
Organism: Metabacillus dongyingensis (Prokaryotes > Bacteria > Bacilli > Metabacillus)
The steps and any description are KEGG's general ones. This genome's genes are matched to them by orthology.

[Reactions]
  D-Glucose 1-phosphate <=> D-Glucose 6-phosphate (R08639, EC 5.4.2.2). Catalysed by phosphoglucomutase: K8L98_04055.
  1D-myo-Inositol 3-phosphate => myo-Inositol. 1D-myo-Inositol 3-phosphate + H2O <=> myo-Inositol + Orthophosphate (R01187, EC 3.1.3.25). Catalysed by myo-inositol-1(or 4)-monophosphatase: K8L98_10170.
  myo-Inositol => 2,4,6/3,5-Pentahydroxycyclohexanone. myo-Inositol + NAD+ <=> 2,4,6/3,5-Pentahydroxycyclohexanone + NADH + H+ (R01183, EC 1.1.1.18). Catalysed by myo-inositol 2-dehydrogenase / D-chiro-inositol 1-dehydrogenase: K8L98_07740, K8L98_20360, iolG (K8L98_05315).
  D-Glucose => D-Glucose 6-phosphate. ATP + D-Glucose <=> ADP + D-Glucose 6-phosphate (R00299, EC 2.7.1.2). Catalysed by glucokinase: K8L98_17615, K8L98_23370.

This pathway is Streptomycin biosynthesis - Metabacillus dongyingensis.
KEGG pathway mdg00521
Class: Metabolism > Biosynthesis of other secondary metabolites
